CDP-diacylglycerol biosynthesis in Pichia kudriavzevii

Class: Phospholipid metabolism. Proteins placed by automatic annotation (unreviewed entries).

Sub-pathway: CDP-diacylglycerol from sn-glycerol 3-phosphate
Step 3 of 3: phosphatidate cytidylyltransferase (EC 2.7.7.41). Genes: C5L36_0B01470 (A0A2U9R0Q7)
  a 1,2-diacyl-sn-glycero-3-phosphate + CTP + H(+) = a CDP-1,2-diacyl-sn-glycerol + diphosphate [RHEA:16229]

Not placed at a step:
Other members. Genes: C5L36_0B08870 (A0A099P303)
